# Two-component system - Shewanella loihica
KEGG pathway slo02020
Organism: Shewanella loihica (Prokaryotes > Bacteria > other Gammaproteobacteria > Shewanella)
Derived from the reference map by orthology, which does not show that the pathway is active here.
Class: Environmental Information Processing > Signal transduction

Interactions and regulation (reference wiring, genes placed by orthology):
* Orthophosphate is linked to Shew_2748 [phoR] (relation type not given).
* Shew_2748 [phoR] activates Shew_2749 [phoB] by phosphorylation.
* Shew_2749 [phoB] induces expression of Shew_1157 [ALP]/Shew_1158 [ALP]/Shew_3226 [ALP].
* Nitrate/Nitrite is linked to Shew_0843 [narQ] (relation type not given).
* Shew_0843 [narQ] activates Shew_0842 [narP] by phosphorylation.
* Magnesium cation is linked to Shew_2696 [phoQ]/Shew_2349 [phoQ] (relation type not given).
* Shew_2696 [phoQ]/Shew_2349 [phoQ] activates Shew_2348 [phoP]/Shew_2695 [phoP] by phosphorylation.
* Polymyxin B is linked to Shew_2696 [phoQ]/Shew_2349 [phoQ] (relation type not given).
* Potassium cation is linked to Shew_3638 [envZ] (relation type not given).
* Shew_3638 [envZ] activates Shew_3637 [ompR] by phosphorylation.
* Shew_0080 [rstB] activates Shew_0081 [rstA]/Shew_2206 [rstA] by phosphorylation.
* Shew_3571 [cpxA] activates Shew_3570 [cpxR] by phosphorylation.
* D-Glucose is linked to Shew_2588 [rcsF] (relation type not given).
* Shew_1218 [csrA] induces expression of Shew_1200 [barA].
* Shew_1200 [barA] activates Shew_1824 [uvrY] by phosphorylation.
* Copper is linked to Shew_3259 [cusS] (relation type not given).
* Shew_3259 [cusS] activates Shew_3258 [cusR] by phosphorylation.
* Shew_3258 [cusR] induces expression of Shew_3535 [cusB] and Shew_3534 [cusA].
* Trimethylamine N-oxide is linked to Shew_2801 [torS] (relation type not given).
* Shew_2801 [torS] activates Shew_2803 [torR] by phosphorylation.
* Shew_2803 [torR] induces expression of Shew_2797 [torC], Shew_2798 [torA] and Shew_2799 [torD].
* Shew_3505 [desK] activates Shew_3506 [desR] by phosphorylation.
* Shew_2637 [glnD] activates Shew_1110 [glnB].
* Shew_1110 [glnB] activates Shew_3560 [glnL].
* Shew_3560 [glnL] activates Shew_3561 [glnG] by phosphorylation.
* Shew_3561 [glnG] induces expression of Shew_0972 [glnA]/Shew_3554 [glnA].
* Nitrogen is linked to Shew_3560 [glnL] (relation type not given).
* Succinate/(S)-Malate/L-Aspartate is linked to Shew_1443 [dctB] (relation type not given).
* Shew_1443 [dctB] activates Shew_1442 [dctD] by phosphorylation.
* Shew_3311 [rpoN] induces expression of Shew_3436 [pilA].
* The complex of Shew_1386 [cheA]/Shew_0113 [cheA] + Shew_2577 [aer] group (Shew_2577 [aer], Shew_2159 [aer], Shew_1310 [mcp], Shew_0111 [mcp], Shew_0085 [mcp], Shew_0237 [mcp], Shew_0922 [mcp], Shew_0876 [mcp], Shew_0808 [mcp], Shew_0891 [mcp], Shew_0596 [mcp], Shew_1868 [mcp], Shew_2119 [mcp], Shew_2217 [mcp], Shew_2263 [mcp], Shew_2301 [mcp], Shew_2952 [mcp], Shew_2954 [mcp], Shew_2902 [mcp]) + Shew_1390 [cheW]/Shew_0112 [cheW]/Shew_1391 [cheW] activates Shew_1384 [cheY]/Shew_0114 [cheY], Shew_0109 [cheB]/Shew_1387 [cheB] and Shew_1343 [cheV]/Shew_2144 [cheV]/Shew_1457 [cheV] by phosphorylation.
* Shew_0109 [cheB]/Shew_1387 [cheB] inhibits Shew_2577 [aer] group by demethylation.
* Shew_0110 [cheR]/Shew_1344 [cheR] activates Shew_2577 [aer] group by methylation.
* Colistin (INN)/Polymyxin B (INN) is linked to Shew_0803 [parS] (relation type not given).
* Tetrathionate is linked to Shew_0610 [ttrS]/Shew_1970 [ttrS] (relation type not given).
* Shew_0610 [ttrS]/Shew_1970 [ttrS] activates Shew_0609 [ttrR]/Shew_1969 [ttrR] by phosphorylation.
* Shew_0609 [ttrR]/Shew_1969 [ttrR] induces expression of Shew_3243 [ttrA] and Shew_3244 [ttrB].
* Shew_1362 [flrA] induces expression of Shew_1363 [flrB].
* Shew_1363 [flrB] activates Shew_1364 [flrC] by phosphorylation.
* Shew_3311 [rpoN] induces expression of Shew_1363 [flrB].
* Shew_3343 [regB] activates Shew_3342 [regA] by phosphorylation.
* Shew_3342 [regA] induces expression of Shew_0570 [UQCRFS1], Shew_0571 [CYTB], Shew_0572 [CYC1], Shew_1985 [ccoN], Shew_1986 [ccoO], Shew_1987 [ccoQ], Shew_1988 [ccoP], Shew_1302 [cydA], Shew_1303 [cydB] and Shew_1304 [cydX].
* Shew_1341 [flgM] inhibits Shew_1383 [fliA].

Genes:
* Shew_2748: PAS/PAC sensor signal transduction histidine kinase [K07636; EC 2.7.13.3]
* Shew_2749: two component transcriptional regulator, winged helix family [K07657]
* Shew_1157: Alkaline phosphatase [K01077; EC 3.1.3.1]
* Shew_1158: Alkaline phosphatase [K01077; EC 3.1.3.1]
* Shew_3226: Alkaline phosphatase [K01077; EC 3.1.3.1]
* Shew_0832: Alkaline phosphatase [K01113; EC 3.1.3.1]
* Shew_2747: phosphate binding protein [K02040]
* Shew_2696: integral membrane sensor signal transduction histidine kinase [K07637; EC 2.7.13.3]
* Shew_2349: integral membrane sensor signal transduction histidine kinase [K07637; EC 2.7.13.3]
* Shew_2348: two component transcriptional regulator, winged helix family [K07660]
* Shew_2695: two component transcriptional regulator, winged helix family [K07660]
* Shew_3638: integral membrane sensor signal transduction histidine kinase [K07638; EC 2.7.13.3]
* Shew_3637: two component transcriptional regulator, winged helix family [K07659]
* Shew_3571: integral membrane sensor signal transduction histidine kinase [K07640; EC 2.7.13.3]
* Shew_3570: two component transcriptional regulator, winged helix family [K07662]
* Shew_0080: integral membrane sensor signal transduction histidine kinase [K07639; EC 2.7.13.3]
* Shew_0081: two component transcriptional regulator, winged helix family [K07661]
* Shew_2206: two component transcriptional regulator, winged helix family [K07661]
* Shew_3259: heavy metal sensor signal transduction histidine kinase [K07644; EC 2.7.13.3]
* Shew_3258: two component heavy metal response transcriptional regulator, winged helix family [K07665]
* Shew_3535: efflux transporter, RND family, MFP subunit [K07798]
* Shew_3534: heavy metal efflux pump, CzcA family [K07787]
* Shew_1356: flagellin domain protein [K02406]
* Shew_1357: flagellin domain protein [K02406]
* Shew_1383: RNA polymerase, sigma 28 subunit, FliA/WhiG family [K02405]
* Shew_2768: MotA/TolQ/ExbB proton channel [K02556]
* Shew_2801: multi-sensor hybrid histidine kinase [K07647; EC 2.7.13.3]
* Shew_2803: two component transcriptional regulator, winged helix family [K07772]
* Shew_2797: trimethylamine-N-oxide reductase c-type cytochrome TorC [K03532]
* Shew_2798: trimethylamine-N-oxide reductase TorA [K07811; EC 1.7.2.3]
* Shew_2799: cytoplasmic chaperone TorD family protein [K03533]
* Shew_0777: two component transcriptional regulator, winged helix family [K07773]
* Shew_0118: cytochrome oxidase assembly [K02259; EC 1.17.99.9]
* Shew_0001: chromosomal replication initiator protein DnaA [K02313]
* Shew_0803: integral membrane sensor signal transduction histidine kinase [K18072; EC 2.7.13.3]
* Shew_1936: two component transcriptional regulator, winged helix family [K19610]
* Shew_2962: Malate dehydrogenase (oxaloacetate-decarboxylating) (NADP(+)) [K00027; EC 1.1.1.38]
* Shew_3781: ABC transporter-related protein [K09697; EC 7.2.2.4]
* Shew_3782: ABC-2 type transporter [K09696]
* Shew_0843: signal transduction histidine kinase, nitrate/nitrite-specific, NarQ [K07674; EC 2.7.13.3]
* Shew_0842: two component transcriptional regulator, LuxR family [K07685]
* Shew_2588: lipoprotein, putative [K06080]
* Shew_1200: Hpt sensor hybrid histidine kinase [K07678; EC 2.7.13.3]
* Shew_1824: two component transcriptional regulator, LuxR family [K07689]
* Shew_1218: carbon storage regulator, CsrA [K03563]
* Shew_1968: beta-lactamase [K01467; EC 3.5.2.6]
* Shew_3505: integral membrane sensor signal transduction histidine kinase [K07778; EC 2.7.13.3]
* Shew_3506: two component transcriptional regulator, LuxR family [K07693]
* Shew_0646: SAF domain protein [K02279]
* Shew_0645: type II and III secretion system protein [K02280]
* Shew_0644: FHA domain containing protein [K02283; EC 7.4.2.8]
* Shew_0643: type II secretion system protein [K12510]
* Shew_0642: type II secretion system protein [K12511]
* Shew_2637: UTP-GlnB uridylyltransferase, GlnD [K00990; EC 2.7.7.59]
* Shew_1110: nitrogen regulatory protein P-II [K04751]
* Shew_3560: signal transduction histidine kinase, nitrogen specific, NtrB [K07708; EC 2.7.13.3]
* Shew_3561: nitrogen metabolism transcriptional regulator, NtrC, Fis family [K07712]
* Shew_0972: L-glutamine synthetase [K01915; EC 6.3.1.2]
* Shew_3554: L-glutamine synthetase [K01915; EC 6.3.1.2]
* Shew_3088: short chain fatty acid transporter [K02106]
* Shew_1667: acetyl-CoA acetyltransferase [K00626; EC 2.3.1.9]
* Shew_2858: acetyl-CoA acetyltransferase [K00626; EC 2.3.1.9]
* Shew_1443: integral membrane sensor signal transduction histidine kinase [K10125; EC 2.7.13.3]
* Shew_1442: two component, sigma54 specific, transcriptional regulator, Fis family [K10126]
* Shew_3311: RNA polymerase, sigma 54 subunit, RpoN [K03092]
* Shew_3436: methylation site containing protein [K02650]
* Shew_1763: Ni/Fe-hydrogenase, b-type cytochrome subunit [K03620]
* Shew_0110: MCP methyltransferase, CheR-type [K00575; EC 2.1.1.80]
* Shew_1344: MCP methyltransferase, CheR-type [K00575; EC 2.1.1.80]
* Shew_1310: methyl-accepting chemotaxis sensory transducer [K03406]
* Shew_0111: methyl-accepting chemotaxis sensory transducer with Pas/Pac sensor [K03406]
* Shew_0085: methyl-accepting chemotaxis sensory transducer [K03406]
* Shew_0237: methyl-accepting chemotaxis sensory transducer [K03406]
* Shew_0922: methyl-accepting chemotaxis sensory transducer [K03406]
* Shew_0876: methyl-accepting chemotaxis sensory transducer [K03406]
* Shew_0808: methyl-accepting chemotaxis sensory transducer [K03406]
* Shew_0891: methyl-accepting chemotaxis sensory transducer with Pas/Pac sensor [K03406]
* Shew_0596: methyl-accepting chemotaxis sensory transducer [K03406]
* Shew_1868: methyl-accepting chemotaxis sensory transducer [K03406]
* Shew_2119: methyl-accepting chemotaxis sensory transducer [K03406]
* Shew_2217: methyl-accepting chemotaxis sensory transducer [K03406]
* Shew_2263: methyl-accepting chemotaxis sensory transducer [K03406]
* Shew_2301: methyl-accepting chemotaxis sensory transducer [K03406]
* Shew_2952: methyl-accepting chemotaxis sensory transducer [K03406]
* Shew_2954: methyl-accepting chemotaxis sensory transducer [K03406]
* Shew_2902: methyl-accepting chemotaxis sensory transducer [K03406]
* Shew_2577: methyl-accepting chemotaxis sensory transducer with Pas/Pac sensor [K03776]
* Shew_2159: methyl-accepting chemotaxis sensory transducer with Pas/Pac sensor [K03776]
* Shew_1390: CheW protein [K03408]
* Shew_0112: CheW protein [K03408]
* Shew_1391: CheW protein [K03408]
* Shew_1386: CheA signal transduction histidine kinase [K03407; EC 2.7.13.3]
* Shew_0113: CheA signal transduction histidine kinase [K03407; EC 2.7.13.3]
* Shew_1384: response regulator receiver protein [K03413]
* Shew_0114: response regulator receiver protein [K03413]
* Shew_0109: response regulator receiver modulated CheB methylesterase [K03412; EC 3.1.1.61, 3.5.1.44]
* Shew_1387: response regulator receiver modulated CheB methylesterase [K03412; EC 3.1.1.61, 3.5.1.44]
* Shew_1343: response regulator receiver modulated CheW protein [K03415]
* Shew_2144: response regulator receiver modulated CheW protein [K03415]
* Shew_1457: response regulator receiver modulated CheW protein [K03415]
* Shew_1446: TRAP dicarboxylate transporter, DctP subunit [K11688]
* Shew_1445: Tripartite ATP-independent periplasmic transporter, DctQ component [K11689]
* Shew_1444: TRAP dicarboxylate transporter, DctM subunit [K11690]
* Shew_0610: histidine kinase [K13040; EC 2.7.13.3]
* Shew_1970: histidine kinase [K13040; EC 2.7.13.3]
* Shew_0609: two component transcriptional regulator, LuxR family [K13041]
* Shew_1969: two component transcriptional regulator, LuxR family [K13041]
* Shew_3243: molydopterin dinucleotide-binding region [K08357]
* Shew_3244: 4Fe-4S ferredoxin, iron-sulfur binding domain protein [K08358]
* Shew_3240: two component transcriptional regulator, LuxR family [K14987]
* Shew_1362: sigma54 specific transcriptional regulator, Fis family [K10941]
* Shew_1363: PAS/PAC sensor signal transduction histidine kinase [K10942; EC 2.7.13.3]
* Shew_1364: two component, sigma54 specific, transcriptional regulator, Fis family [K10943]
* Shew_0585: transcriptional regulator, Crp/Fnr family [K10914]
* Shew_1126: Glutaminase [K01425; EC 3.5.1.2]
* Shew_3343: integral membrane sensor signal transduction histidine kinase [K15011; EC 2.7.13.3]
* Shew_3342: response regulator receiver protein [K15012]
* Shew_0570: ubiquinol-cytochrome c reductase, iron-sulfur subunit [K00411; EC 7.1.1.8]
* Shew_0571: Cytochrome b/b6, N-terminal domain [K00412]
* Shew_0572: cytochrome c1 [K00413]
* Shew_1985: cytochrome c oxidase, cbb3-type, subunit I [K00404; EC 7.1.1.9]
* Shew_1986: cytochrome c oxidase, cbb3-type, subunit II [K00405]
* Shew_1987: Cbb3-type cytochrome oxidase component [K00407]
* Shew_1988: cytochrome c oxidase, cbb3-type, subunit III [K00406]
* Shew_1302: cytochrome bd ubiquinol oxidase, subunit I [K00425; EC 7.1.1.7]
* Shew_1303: cytochrome d ubiquinol oxidase, subunit II [K00426; EC 7.1.1.7]
* Shew_1304: cyd operon protein YbgT [K00424; EC 7.1.1.7]
* Shew_0544: type I secretion outer membrane protein, TolC family [K12340]
* Shew_1399: polysaccharide export protein [K01991]
* Shew_1588: protein tyrosine phosphatase [K25307; EC 3.1.3.48]
* Shew_1341: anti-sigma-28 factor, FlgM [K02398]
